Pathway: Autophagy - other - Rousettus aegyptiacus (Egyptian rousette)
KEGG pathway ray04136
Organism: Rousettus aegyptiacus (Egyptian rousette) (Eukaryotes > Animals > Mammals > Chiroptera)
Genes are placed on KEGG's reference pathway by orthology. The organism may not use every step.
Class: Cellular Processes > Transport and catabolism

Interactions and regulation (reference wiring, genes placed by orthology)
  RPTOR binds MTOR.
  MTOR binds MLST8.
  The complex of RPTOR + MTOR + MLST8 inhibits the complex of ULK2 + ATG13 + ATG101 by phosphorylation.
  The complex of RPTOR + MTOR + MLST8 activates IGBP1/107517677 [IGBP1].
  IGBP1/107517677 [IGBP1] activates PPP2CB/PPP2CA.
  PPP2CB/PPP2CA inhibits the complex of ULK2 + ATG13 + ATG101 by dephosphorylation.
  ULK2 activates ATG13.
  ATG13 binds ATG101.
  PIK3C3 activates 1-Phosphatidyl-D-myo-inositol by phosphorylation.
  ATG10 activates ATG12.
  ATG5 binds ATG12.
  ATG16L1 binds the complex of ATG12 + ATG5.
  The complex of ATG16L1 + ATG12 + ATG5 indirectly activates GABARAPL1/GABARAPL2/GABARAP.
  The complex of ATG16L1 + ATG12 + ATG5 activates ATG3.
  ATG3 activates GABARAPL1/GABARAPL2/GABARAP.
  ATG4A group (ATG4A, ATG4B, ATG4C, ATG4D) activates GABARAPL1/GABARAPL2/GABARAP.
  ATG4A group inhibits the complex of GABARAPL1/GABARAPL2/GABARAP + Phosphatidylethanolamine.
  ATG7 activates ATG12 and GABARAPL1/GABARAPL2/GABARAP.

Genes
  PIK3C3 (107500133): phosphatidylinositol 3-kinase catalytic subunit type 3 isoform X1 [K00914; EC 2.7.1.137]
  PPP2CB (107505807): serine/threonine-protein phosphatase 2A catalytic subunit beta isoform [K04382; EC 3.1.3.16]
  PPP2CA (107506800): serine/threonine-protein phosphatase 2A catalytic subunit alpha isoform [K04382; EC 3.1.3.16]
  MTOR (107513109): serine/threonine-protein kinase mTOR isoform X2 [K07203; EC 2.7.11.1]
  RPTOR (107510093): regulatory-associated protein of mTOR isoform X1 [K07204]
  MLST8 (107506047): target of rapamycin complex subunit LST8 isoform X2 [K08266]
  ULK2 (107511063): serine/threonine-protein kinase ULK2 isoform X1 [K08269; EC 2.7.11.1]
  ATG13 (107511859): autophagy-related protein 13 isoform X1 [K08331]
  PIK3R4 (107508463): phosphoinositide 3-kinase regulatory subunit 4 isoform X1 [K08333; EC 2.7.11.1]
  BECN2 (107497279): beclin-2 [K08334]
  BECN1 (107513845): beclin-1 [K08334]
  ATG12 (107498161): ubiquitin-like protein ATG12 isoform X1 [K08336]
  ATG7 (107500308): ubiquitin-like modifier-activating enzyme ATG7 isoform X1 [K08337]
  ATG5 (107516215): autophagy protein 5 [K08339]
  GABARAPL1 (107502081): gamma-aminobutyric acid receptor-associated protein-like 1 [K08341]
  GABARAPL2 (107502684): gamma-aminobutyric acid receptor-associated protein-like 2 [K08341]
  GABARAP (107509521): GABA(A) receptor-associated protein [K08341]
  ATG4A (107501443): cysteine protease ATG4A isoform X1 [K08342; EC 3.4.22.-]
  ATG4B (107505222): cysteine protease ATG4B isoform X1 [K08342; EC 3.4.22.-]
  ATG4C (107508513): cysteine protease ATG4C isoform X1 [K08342; EC 3.4.22.-]
  ATG4D (107515107): cysteine protease ATG4D isoform X1 [K08342; EC 3.4.22.-]
  ATG3 (107513717): ubiquitin-like-conjugating enzyme ATG3 [K08343]
  IGBP1 (107503834): immunoglobulin-binding protein 1 isoform X1 [K17606]
  107517677: immunoglobulin-binding protein 1 [K17606]
  ATG10 (107499264): ubiquitin-like-conjugating enzyme ATG10 isoform X1 [K17888]
  ATG16L1 (107505001): autophagy-related protein 16-1 isoform X1 [K17890]
  ATG2A (107517101): autophagy-related protein 2 homolog A isoform X1 [K17906]
  ATG2B (107518323): autophagy-related protein 2 homolog B isoform X1 [K17906]
  ATG9A (107516752): autophagy-related protein 9A isoform X1 [K17907]
  ATG9B (107520320): autophagy-related protein 9B [K17907]
  WIPI2 (107505308): WD repeat domain phosphoinositide-interacting protein 2 isoform X3 [K17908]
  WIPI1 (107510293): WD repeat domain phosphoinositide-interacting protein 1 isoform X1 [K17908]
  ATG101 (107509824): autophagy-related protein 101 isoform X1 [K19730]
